L-histidine degradation into L-glutamate in Puma concolor

Class: Amino-acid degradation. Proteins placed by automatic annotation (unreviewed entries).

Sub-pathway: N-formimidoyl-L-glutamate from L-histidine
Step 2 of 3: urocanate hydratase (EC 4.2.1.49). Genes: UROC1 (A0A6P6HPJ8)
  4-imidazolone-5-propanoate = trans-urocanate + H2O [RHEA:13101]
Step 3 of 3: imidazolonepropionase (EC 3.5.2.7). Genes: AMDHD1 (A0A6P6I2N2)
  4-imidazolone-5-propanoate + H2O = N-formimidoyl-L-glutamate [RHEA:23660]

Not placed at a step:
Other members. Genes: FTCD (A0A6P6H020)
